Pyrimidine biosynthesis in Deinococcus radiodurans R1 ATCC 13939 DSM 20539

Genome GCF_000008565.1 (Deinococcota); 9 of 10 orthologous groups present.

- PyrB, Asparta (COG0540; Hte carbamoyltransferase, catalytic subunit): DR_RS05720 (WP_010887752.1, 314 aa)
- AllB, Dihydroorotase (COG0044; EC 3.5.2.3): DR_RS05705 (WP_010887749.1, 416 aa), DR_RS05955 (WP_010887796.1, 448 aa)
  (S)-dihydroorotate + H2O = N-carbamoyl-L-aspartate + H(+)
- PyrD, Dihydroorotate dehydrogenase (COG0167; EC 1.3.5.2): DR_RS02585 (WP_010887146.1, 369 aa)
  (S)-dihydroorotate + a quinone = orotate + a quinol
- PyrE, Orotate phosphoribosyltransferase (COG0461; EC 2.4.2.10): DR_RS02310 (WP_010887092.1, 194 aa)
  orotidine 5'-phosphate + diphosphate = orotate + 5-phospho-alpha-D-ribose 1-diphosphate
- PyrF, Orotidine-5'-phosphate decarboxylase (COG0284; EC 4.1.1.23): DR_RS11295 (WP_027479917.1, 272 aa)
  orotidine 5'-phosphate + H(+) = UMP + CO2
- Adk, Adenylate kinase (COG0563; EC 2.7.4.3): DR_RS01035 (WP_010886848.1, 178 aa), DR_RS02540 (WP_010887139.1, 170 aa), DR_RS05030 (WP_197480501.1, 185 aa), DR_RS10860 (WP_010888748.1, 197 aa), DR_RS11685 (WP_010888901.1, 162 aa)
  AMP + ATP = 2 ADP
- PyrH, Uridylate kinase (COG0528; EC 2.7.4.22): DR_RS07735 (WP_027480220.1, 237 aa)
  UMP + ATP = UDP + ADP
- Ndk, Nucleoside diphosphate kinase (COG0105; EC 2.7.4.6): DR_RS12860 (WP_027480121.1, 138 aa)
  (1) a ribonucleoside 5'-diphosphate + ATP = a ribonucleoside 5'-triphosphate + ADP. (2) a 2'-deoxyribonucleoside 5'-diphosphate + ATP = a 2'-deoxyribonucleoside 5'-triphosphate + ADP
- PyrG, CTP synthase (UTP-ammonia lyase) (COG0504; EC 6.3.4.2): DR_RS08040 (WP_010888212.1, 544 aa)
  UTP + L-glutamine + ATP + H2O = CTP + L-glutamate + ADP + phosphate + 2 H(+)
Not found in this genome: PyrC (COG0418)
